Organism: Beta vulgaris subsp. vulgaris
Source: MapMan bin assignment (MapMan store resource 534)

Genes assigned to this bin (1):
- bv2_031270_qkmz

MapMan bin: Protein modification > targeting peptide maturation > endomembrane system > SPC endoplasmic signal peptidase complex > component SPCs2
Identifier: 18.11.1.1.3
Parent bin: Protein modification > targeting peptide maturation > endomembrane system > SPC endoplasmic signal peptidase complex
